# Virion - Ebolavirus, Lyssavirus and Morbillivirus - Zootermopsis nevadensis (dampwood termite)
KEGG pathway zne03265
Organism: Zootermopsis nevadensis (dampwood termite) (Eukaryotes > Animals > Insects > other Insecta)
Derived from the reference map by orthology, which does not show that the pathway is active here.
Class: Genetic Information Processing > Information processing in viruses

## Genes
110835999: protein patched homolog 3-like [K12385]
110832862: patched domain-containing protein 3-like isoform X1 [K12385]
110827875: Niemann-Pick type protein homolog 1B-like [K12385]
Npc1a (110830132): Niemann-Pick C1 protein isoform X1 [K12385]
Fas2 (110829491): fasciclin-2 isoform X1 [K06491]
